Organism: Aegilops tauschii

Inferred computationally, by protein orthology, from the curated rice pathway; names of forms and residue numbers follow that pathway's proteins.

Steps (the source gives no order; links and order are inferred where one step's product is used by another):

Step 1: Expression of RCN1
Outputs: AET5Gv20348200
Compartment: nucleoplasm
Positive regulators: LOC109782928
Next: step 2

Step 2: Translocation of RCN1
Equation: AET5Gv20348200 [nucleoplasm] => AET5Gv20348200 [cytosol]

Step 3: Translocation of RCN:14-3-3 tetramer
Equation: RCN:14-3-3 tetramer [cytosol] => RCN:14-3-3 tetramer [nucleoplasm]
Where:
  RCN:14-3-3 tetramer = complex of 2 Ghost homologue of GF14C, 2 AET5Gv20348200
Next: step 4

Step 4: Formation of florigen repression complex
Equation: RCN:14-3-3 tetramer + 2 phospho-AET5Gv20764000 (LOC109736339) => Florigen repression complex
Compartment: nucleoplasm
Where:
  phospho-AET5Gv20764000 (LOC109736339): with phosphorylated residue
  Florigen repression complex = complex of RCN:14-3-3 tetramer, 2 phospho-AET5Gv20764000 (LOC109736339)

Step 5: Expression of ABF1
Outputs: LOC109760286
Compartment: nucleoplasm

Participating genes (4): AET5Gv20348200, LOC109736339, LOC109760286, LOC109782928

Name of the pathway: Severe drought
Plant Reactome R-ATA-9928831

Parent pathway: Flowering under drought stress